Organism: Lancefieldella parvula DSM 20469, genome GCF_000024225.1 (Actinomycetota); 4 of 9 orthologous groups of one pathway present.

- PncB, Nicotinate phosphoribosyltransferase (COG1488; EC 6.3.4.21): APAR_RS02725 (WP_012808617.1, 498 aa)
  5-phospho-alpha-D-ribose 1-diphosphate + nicotinate + ATP + H2O = nicotinate beta-D-ribonucleotide + ADP + phosphate + diphosphate
- NadD, Nicotinate mononucleotide adenylyltransferase (COG1057; EC 2.7.7.18): APAR_RS03515 (WP_012808770.1, 228 aa)
  nicotinate beta-D-ribonucleotide + ATP + H(+) = deamido-NAD(+) + diphosphate
- NadE, NAD+ synthase (COG0171; EC 6.3.1.5): APAR_RS00965 (WP_012808278.1, 676 aa), APAR_RS04595 (WP_012808982.1, 595 aa)
  deamido-NAD(+) + NH4(+) + ATP = AMP + diphosphate + NAD(+) + H(+)
- PncC, Nicotinamide mononucleotide deamidase (COG1546; EC 3.5.1.42): APAR_RS04015 (WP_012808867.1, 165 aa)
  beta-nicotinamide D-ribonucleotide + H2O = nicotinate beta-D-ribonucleotide + NH4(+)
Not found in this genome: NadB (COG0029), NadA (COG0379), NadC (COG0157), NadR (COG1056), NadR3 (COG3172)

Pathway or system: NAD biosynthesis.
